A KEGG organism pathway
Organism: Jeotgalibacillus malaysiensis (Prokaryotes > Bacteria > Bacilli > Jeotgalibacillus)
Genes are placed on KEGG's reference pathway by orthology. The organism may not use every step.

[Reaction sequence 1]
1) D-Fructose 6-phosphate => D-Glucosamine 6-phosphate. L-Glutamine + D-Fructose 6-phosphate <=> L-Glutamate + D-Glucosamine 6-phosphate (R00768, EC 2.6.1.16). Catalysed by glutamine---fructose-6-phosphate transaminase (isomerizing): JMA_02090.
2) D-Glucosamine 6-phosphate <=> alpha-D-Glucosamine 1-phosphate. alpha-D-Glucosamine 1-phosphate <=> D-Glucosamine 6-phosphate (R02060, EC 5.4.2.10). Catalysed by phosphoglucosamine mutase: JMA_02050.
3) alpha-D-Glucosamine 1-phosphate => N-Acetyl-alpha-D-glucosamine 1-phosphate. Acetyl-CoA + alpha-D-Glucosamine 1-phosphate <=> CoA + N-Acetyl-alpha-D-glucosamine 1-phosphate (R05332, EC 2.3.1.157). Catalysed by bifunctional UDP-N-acetylglucosamine pyrophosphorylase / glucosamine-1-phosphate N-acetyltransferase: JMA_00660.
4) N-Acetyl-alpha-D-glucosamine 1-phosphate => UDP-N-acetyl-alpha-D-glucosamine. UTP + N-Acetyl-alpha-D-glucosamine 1-phosphate <=> Diphosphate + UDP-N-acetyl-alpha-D-glucosamine (R00416, EC 2.7.7.23). Catalysed by bifunctional UDP-N-acetylglucosamine pyrophosphorylase / glucosamine-1-phosphate N-acetyltransferase: JMA_00660.
5) UDP-N-acetyl-alpha-D-glucosamine => UDP-N-acetyl-3-(1-carboxyvinyl)-D-glucosamine. Phosphoenolpyruvate + UDP-N-acetyl-alpha-D-glucosamine <=> UDP-N-acetyl-3-(1-carboxyvinyl)-D-glucosamine + Orthophosphate (R00660, EC 2.5.1.7). Catalysed by UDP-N-acetylglucosamine 1-carboxyvinyltransferase: JMA_30020, JMA_30430.
6) UDP-N-acetyl-3-(1-carboxyvinyl)-D-glucosamine => UDP-N-acetylmuramate. UDP-N-acetylmuramate + NAD+ <=> UDP-N-acetyl-3-(1-carboxyvinyl)-D-glucosamine + NADH + H+ (R03191, EC 1.3.1.98). Catalysed by UDP-N-acetylmuramate dehydrogenase: JMA_00920. Alternatively: UDP-N-acetylmuramate + NADP+ <=> UDP-N-acetyl-3-(1-carboxyvinyl)-D-glucosamine + NADPH + H+ (R03192, EC 1.3.1.98). Catalysed by UDP-N-acetylmuramate dehydrogenase: JMA_00920.

[Reaction sequence 2]
1) alpha-D-Glucose => alpha-D-Glucose 6-phosphate. ATP + alpha-D-Glucose <=> ADP + alpha-D-Glucose 6-phosphate (R01786, EC 2.7.1.2). Catalysed by glucokinase: JMA_21370.
2) alpha-D-Glucose 6-phosphate <=> D-Glucose 1-phosphate. D-Glucose 1-phosphate <=> alpha-D-Glucose 6-phosphate (R00959, EC 5.4.2.2). Catalysed by phosphoglucomutase: JMA_12960.
3) D-Glucose 1-phosphate <=> UDP-glucose. UTP + D-Glucose 1-phosphate <=> Diphosphate + UDP-glucose (R00289, EC 2.7.7.9). Catalysed by UTP--glucose-1-phosphate uridylyltransferase: JMA_28930, JMA_34010.

[Reaction sequence 3]
1) alpha-D-Galactose => alpha-D-Galactose 1-phosphate. ATP + alpha-D-Galactose <=> ADP + alpha-D-Galactose 1-phosphate (R01092, EC 2.7.1.6). Catalysed by galactokinase: JMA_30270.
2) alpha-D-Galactose 1-phosphate <=> UDP-alpha-D-galactose. UDP-glucose + alpha-D-Galactose 1-phosphate <=> D-Glucose 1-phosphate + UDP-alpha-D-galactose (R00955, EC 2.7.7.12). Catalysed by UDPglucose--hexose-1-phosphate uridylyltransferase: JMA_30230.

[Reaction sequence 4 (genes listed for only part of it)]
1) UDP-glucose => UDP-glucuronate. UDP-glucose + H2O + 2 NAD+ <=> UDP-glucuronate + 2 NADH + 2 H+ (R00286, EC 1.1.1.22). Catalysed by UDPglucose 6-dehydrogenase: JMA_33780.
2) UDP-glucuronate => UDP-D-xylose. UDP-glucuronate <=> UDP-D-xylose + CO2 (R01384, EC 4.1.1.35). Catalysed by UDP-glucuronate decarboxylase: JMA_33790.
3) UDP-D-xylose <=> UDP-L-arabinose. Reaction R01473. No gene is listed for this step.

[Further reactions]
- UDP-glucose <=> UDP-alpha-D-galactose (R00291, EC 5.1.3.2). Catalysed by UDP-glucose 4-epimerase: JMA_30240, JMA_33960.
- D-Glucosamine 6-phosphate => D-Fructose 6-phosphate. D-Glucosamine 6-phosphate + H2O <=> D-Fructose 6-phosphate + Ammonia (R00765, EC 3.5.99.6). Catalysed by glucosamine-6-phosphate deaminase: JMA_32780.
- UDP-N-acetyl-alpha-D-glucosamine <=> UDP-N-acetyl-D-mannosamine (R00420, EC 5.1.3.14). Catalysed by UDP-N-acetylglucosamine 2-epimerase (non-hydrolysing): JMA_29330, JMA_30140.
- N-Acetyl-D-glucosamine 6-phosphate => D-Glucosamine 6-phosphate. N-Acetyl-D-glucosamine 6-phosphate + H2O <=> D-Glucosamine 6-phosphate + Acetate (R02059, EC 3.5.1.25). Catalysed by N-acetylglucosamine-6-phosphate deacetylase: JMA_32770.
- N-Acetyl-D-glucosamine => N-Acetyl-D-glucosamine 6-phosphate. Protein N(pi)-phospho-L-histidine + N-Acetyl-D-glucosamine <=> Protein histidine + N-Acetyl-D-glucosamine 6-phosphate (R05199, EC 2.7.1.193). Catalysed by sugar PTS system EIIA component: JMA_19110.
- N-Acetylmuramic acid 6-phosphate <=> N-Acetyl-D-glucosamine 6-phosphate. (R)-Lactate + N-Acetyl-D-glucosamine 6-phosphate <=> N-Acetylmuramic acid 6-phosphate + H2O (R08555, EC 4.2.1.126). Catalysed by N-acetylmuramic acid 6-phosphate etherase: JMA_32750.
- N-Acetylmuramate => N-Acetylmuramic acid 6-phosphate. N-Acetylmuramate + Protein N(pi)-phospho-L-histidine <=> N-Acetylmuramic acid 6-phosphate + Protein histidine (R08559, EC 2.7.1.192). Catalysed by sugar PTS system EIIA component: JMA_19110.
- alpha-D-Glucose 6-phosphate <=> beta-D-Fructose 6-phosphate (R02740, EC 5.3.1.9). Catalysed by glucose-6-phosphate isomerase: JMA_25610.
- alpha-D-Glucose 6-phosphate <=> D-Fructose 6-phosphate (R13199, EC 5.3.1.9). Catalysed by glucose-6-phosphate isomerase: JMA_25610.
- D-Glucose 1-phosphate <=> ADP-glucose. ATP + D-Glucose 1-phosphate <=> Diphosphate + ADP-glucose (R00948, EC 2.7.7.27). Catalysed by glucose-1-phosphate adenylyltransferase: JMA_11390, JMA_11400.
- UDP-glucose => UDP-6-sulfoquinovose. UDP-glucose + Sulfite <=> UDP-6-sulfoquinovose + H2O (R05775, EC 3.13.1.1). Catalysed by UDP-sulfoquinovose synthase: JMA_33220.
- 1,4-beta-D-Xylan => D-Xylose. D-Xylose + 1,4-beta-D-Xylan <=> 1,4-beta-D-Xylan + H2O (R01433, EC 3.2.1.37). Catalysed by xylan 1,4-beta-xylosidase: JMA_28040.
- D-Fructose => D-Fructose 6-phosphate. ATP + D-Fructose <=> ADP + D-Fructose 6-phosphate (R00760, EC 2.7.1.4). Catalysed by fructokinase: JMA_31160.
- D-Glucose => alpha-D-Glucose 6-phosphate. Protein N(pi)-phospho-L-histidine + D-Glucose <=> Protein histidine + alpha-D-Glucose 6-phosphate (R02738, EC 2.7.1.199). Catalysed by sugar PTS system EIIA component: JMA_19110; glucose PTS system EIICBA or EIICB component: JMA_11100.

Name of this pathway: Amino sugar and nucleotide sugar metabolism - Jeotgalibacillus malaysiensis
KEGG pathway jeo00520
Class: Metabolism > Glycan biosynthesis and metabolism

[Modules complete in this genome]
- UDP-Glc biosynthesis, Glc => UDP-Glc (M00549)
- UDP-Gal biosynthesis, Gal => UDP-Gal (M00554)
- UDP-GlcNAc biosynthesis, prokaryotes, Fru-6P => UDP-GlcNAc (M00909)
- UDP-MurNAc biosynthesis, Fru-6P => UDP-MurNAc (M00995)
